Organism: Oikopleura dioica. Proteins placed by automatic annotation (unreviewed entries).

Sub-pathway: L-glutamate 5-semialdehyde from L-ornithine
Step 1 of 1: ornithine aminotransferase (EC 2.6.1.13). Genes: GSOID_T00008135001 (E4XD96)
  a 2-oxocarboxylate + L-ornithine = L-glutamate 5-semialdehyde + an L-alpha-amino acid [RHEA:13877]
  L-ornithine + 2-oxoglutarate = L-glutamate 5-semialdehyde + L-glutamate [RHEA:25160]

Sub-pathway: L-proline from L-glutamate 5-semialdehyde
Step 1 of 1: pyrroline-5-carboxylate reductase (EC 1.5.1.2). Genes: GSOID_T00002839001 (E4XSR8)
  L-proline + NAD(+) = (S)-1-pyrroline-5-carboxylate + NADH + 2 H(+) [RHEA:14105]
  L-proline + NADP(+) = (S)-1-pyrroline-5-carboxylate + NADPH + 2 H(+) [RHEA:14109]
Step 1 of 1: pyrroline-5-carboxylate reductase (EC 1.5.1.2). Genes: GSOID_T00008085001 (E4XD49)
  L-proline + NADP(+) = (S)-1-pyrroline-5-carboxylate + NADPH + 2 H(+) [RHEA:14109]
  L-proline + NAD(+) = (S)-1-pyrroline-5-carboxylate + NADH + 2 H(+) [RHEA:14105]

Pathway: L-proline biosynthesis (amino-acid biosynthesis) in Oikopleura dioica.
